EMBL GEMs Paenibacillus assamensis DSM 18201: Oxidative Phosphorylation
Organism: Paenibacillus assamensis DSM 18201
15 reactions and 16 genes.
The model file names no subsystems; reactions are grouped by the subsystem or pathway that their identifiers have in BiGG, VMH, KEGG or MetaCyc, so a group may be only a fragment of its pathway.

1. Calcium transport via ABC system, EC 3.6.3.8
   ATP [cytosol] + H2O [cytosol] + Calcium [extracellular space] → ADP [cytosol] + Calcium [cytosol] + H+ [cytosol] + Phosphate [cytosol]
   Genes: WP_028594090.1

2. Glycerol-3-phosphate dehydrogenase (ubiquinone-8)
   Glycerol 3-phosphate + Ubiquinone-8 → Dihydroxyacetone phosphate + Ubiquinol-8  (cytosol)
   Genes: WP_028596435.1

3. NADH dehydrogenase (ubiquinone-8 )
   H+ + NADH + Ubiquinone-8 → NAD+ + Ubiquinol-8  (cytosol)
   Genes: WP_028594329.1

4. NADPH Quinone Reductase (Ubiquinone-8)
   H+ + NADPH + Ubiquinone-8 → NADP+ + Ubiquinol-8  (cytosol)
   Genes: WP_028593195.1 or WP_028595434.1

5. Nitrate reductase (Ubiquinol-8)
   2 H+ [cytosol] + Nitrate [cytosol] + Ubiquinol-8 [cytosol] → H2O [cytosol] + Nitrite [cytosol] + Ubiquinone-8 [cytosol] + 2 H+ [extracellular space]

6. QRr
   H+ + NADPH + Ubiquinone → NADP+ + Ubiquinol  (cytosol)
   Genes: WP_028596683.1

7. Thioredoxin reductase (NADPH), EC 1.8.1.9
   H+ + NADPH + Oxidized thioredoxin → NADP+ + Reduced thioredoxin  (cytosol)
   Genes: WP_028593431.1 or WP_028594042.1 or WP_028594067.1 or WP_028594378.1 or WP_028594656.1 or WP_028596280.1 or WP_028596647.1 or WP_028596679.1 or (WP_028594075.1 and WP_028594378.1) or (WP_028594378.1 and WP_028596647.1)

8. Dimethyl sulfoxide reductase (Demethylmenaquinol 8)
   2-Demethylmenaquinol 8 [cytosol] + Dimethyl sulfoxide [extracellular space] → 2-Demethylmenaquinone 8 [cytosol] + Dimethyl sulfide [extracellular space] + H2O [extracellular space]

9. Glycerol-3-phosphate dehydrogenase (demethylmenaquinone-8), EC 1.1.99.5
   2-Demethylmenaquinone 8 + Glycerol 3-phosphate → 2-Demethylmenaquinol 8 + Dihydroxyacetone phosphate  (cytosol)
   Genes: WP_028596435.1

10. NADH dehydrogenase (demethylmenaquinone-8 & 0 protons)
   2-Demethylmenaquinone 8 + H+ + NADH → 2-Demethylmenaquinol 8 + NAD+  (cytosol)
   Genes: WP_028594329.1

11. NADPH Quinone Reductase (2-Demethylmenaquinone-8)
   2-Demethylmenaquinone 8 + H+ + NADPH → 2-Demethylmenaquinol 8 + NADP+  (cytosol)
   Genes: WP_028593195.1

12. Glycerol-3-phosphate dehydrogenase (menaquinone-8)
   Glycerol 3-phosphate + Menaquinone 8 → Dihydroxyacetone phosphate + Menaquinol 8  (cytosol)
   Genes: WP_028596435.1

13. Nitrate reductase (Menaquinol-8) (periplasm)
   2 H+ [cytosol] + Menaquinol 8 [cytosol] + Nitrate [cytosol] → H2O [cytosol] + Menaquinone 8 [cytosol] + Nitrite [cytosol] + 2 H+ [periplasm]

14. NADH dehydrogenase (menaquinone-8 & 0 protons)
   H+ + Menaquinone 8 + NADH → Menaquinol 8 + NAD+  (cytosol)
   Genes: WP_028594329.1 or WP_028594846.1

15. NADPH Quinone Reductase (Menaquinone-8)
   H+ + Menaquinone 8 + NADPH → Menaquinol 8 + NADP+  (cytosol)
   Genes: WP_028593195.1 or WP_028594846.1

Genes: WP_028594090.1, WP_028596435.1, WP_028594329.1, WP_028594846.1, WP_028593195.1, WP_028595434.1, WP_028596683.1, WP_028593431.1, WP_028594042.1, WP_028594067.1, WP_028594378.1, WP_028594656.1, WP_028596280.1, WP_028596647.1, WP_028596679.1, WP_028594075.1